Regulon: LOC103333047 targets
Species: Prunus mume
Database: PlantRegMap
Product: sequence-specific DNA binding transcription factor
Method: promoter motif matches that lie in conserved elements or pass the FunTFBS conservation filter

Targets with a functional binding site (FunTFBS) (25):
LOC103337328, LOC103327692, LOC103329598, LOC103323000, LOC103342412, LOC103342561, LOC103338634, LOC103338259, LOC103334177, LOC103339460, LOC103328954, LOC103339324, LOC103324516, LOC103336853, LOC103339669, LOC103324244, LOC103339367, LOC103338276, LOC103328338, LOC103337326, LOC103340987, LOC103320634, LOC103324062, LOC103333829, LOC103322176

Targets with a motif in a conserved element (129):
atpE, LOC103318844, LOC103319165, LOC103319605, LOC103319613, LOC103319689, LOC103319769, LOC103319858, LOC103319864, LOC103320026, LOC103320027, LOC103320108, LOC103320339, LOC103320609, LOC103320690, LOC103320814, LOC103320910, LOC103320992, LOC103321000, LOC103321163, LOC103321178, LOC103321341, LOC103321368, LOC103322726, LOC103322876,
LOC103323698, LOC103323956, LOC103324268, LOC103324953, LOC103324970, LOC103325004, LOC103326056, LOC103326112, LOC103326731, LOC103326879, LOC103327077, LOC103327228, LOC103327611, LOC103327613, LOC103327800, LOC103328000, LOC103328487, LOC103328690, LOC103328741, LOC103328905, LOC103329039, LOC103329690, LOC103329779, LOC103330013, LOC103330337,
LOC103330338, LOC103330364, LOC103330369, LOC103330592, LOC103330668, LOC103330945, LOC103331030, LOC103331341, LOC103331440, LOC103331525, LOC103331791, LOC103331876, LOC103332079, LOC103332471, LOC103332472, LOC103332538, LOC103332539, LOC103332602, LOC103332658, LOC103333000, LOC103333136, LOC103333711, LOC103333966, LOC103334052, LOC103334060,
LOC103334094, LOC103334095, LOC103334139, LOC103334306, LOC103334495, LOC103334872, LOC103335038, LOC103335395, LOC103335637, LOC103335685, LOC103336236, LOC103337224, LOC103337900, LOC103338147, LOC103338341, LOC103338477, LOC103338583, LOC103338641, LOC103338875, LOC103338876, LOC103339017, LOC103339019, LOC103339157, LOC103340194, LOC103340245,
LOC103340524, LOC103340574, LOC103340741, LOC103340818, LOC103340916, LOC103341200, LOC103341269, LOC103341343, LOC103341348, LOC103341404, LOC103341495, LOC103341548, LOC103341572, LOC103341762, LOC103342114, LOC103342352, LOC103342442, LOC103342463, LOC103342673, LOC103342854, LOC103343671, LOC107881436, rpl36, rpoC2, TRNAG-GCC,
TRNAI-AAU, TRNAK-CUU, TRNAR-CCU, TRNAW-CCA
